Target: H2BC15
Organism: Homo sapiens
Evidence: text mining, prediction, high-throughput screens or automatic expansion of pathway diagrams; not curated as such by hand
Identifier: Q99877
Protein name: Histone H2B type 1-N

Text-mined or predicted regulation:
1. Transcription factors without a cited paper, each regulates transcription of H2BC15: BCLAF1, EP300, GATA1, GTF2B, JUN, SMARCA4, SMARCB1, SP1, TAF1, TAF7, TAL1, TBP [ENCODE-proximal]; E2F4 [PAZAR, ReMap, DoRothEA confidence B]; FOS [ENCODE-proximal, PAZAR, DoRothEA confidence D]; FOXA1, STAT1 [PAZAR, DoRothEA confidence D]; FOXK2, IRF3, MYBL2, NFYB, SMAD5, ZBED1 [ReMap, DoRothEA confidence D]